EMBL GEMs Streptococcus entericus DSM 14446: Methionine Metabolism
Organism: Streptococcus entericus DSM 14446
18 reactions and 14 genes.
The model file names no subsystems; reactions are grouped by the subsystem or pathway that their identifiers have in BiGG, VMH, KEGG or MetaCyc, so a group may be only a fragment of its pathway.

reaction | equation | compartment | EC | gene rule | PMID
Homoserine O trans acetylase | Acetyl-CoA + L-Homoserine <-> Coenzyme A + O Acetyl L homoserine | cytosol | 2.3.1.31 | WP_018367320.1 | -
Metb1 | L-Cysteine + O Acetyl L homoserine -> Acetate + L-Cystathionine + H+ | cytosol | 2.5.1.48 | - | -
Cystathionine b-lyase | L-Cystathionine + H2O -> L-Homocysteine + Ammonium + Pyruvate | cytosol | 4.4.1.8 | WP_018368908.1 | -
Homocysteine S-methyltransferase | S-Adenosyl-L-methionine + L-Homocysteine -> S-Adenosyl-L-homocysteine + H+ + L-Methionine | cytosol | 2.1.1.10 | WP_018368617.1 | -
S-adenosylhomocysteine nucleosidase | S-Adenosyl-L-homocysteine + H2O -> Adenine + S-Ribosyl-L-homocysteine | cytosol | 3.2.2.9 | WP_018367448.1 | -
S-ribosylhomocysteine cleavage enzyme | S-Ribosyl-L-homocysteine -> 4,5-dihydroxy-2,3-pentanedione + L-Homocysteine | cytosol | 4.4.1.21 | WP_018368717.1 | -
4,5-dihydroxy-2,3-pentanedione cyclization (spontaneous) | 4,5-dihydroxy-2,3-pentanedione -> H2O + 4-hydroxy-5-methyl-3(2H)-furanone | cytosol | - | none (spontaneous) | -
Methionine synthase | 5-Methyltetrahydrofolate + L-Homocysteine -> H+ + L-Methionine + 5,6,7,8-Tetrahydrofolate | cytosol | 2.1.1.13 | WP_018367649.1 or WP_018368872.1 or WP_018368873.1 or (WP_018368617.1 and WP_018368618.1) | -
Methionine adenosyltransferase | ATP + H2O + L-Methionine -> S-Adenosyl-L-methionine + Phosphate + Diphosphate | cytosol | 2.5.1.6 | WP_018369017.1 or WP_018369169.1 | -
Cytosine 5 methyltransferase | S-Adenosyl-L-methionine + Cytosine <-> S-Adenosyl-L-homocysteine + H+ + 5-Methylcytosine | cytosol | 2.1.1.37 | WP_018369012.1 | -
Methionine oxidation (spontaneous) | Hydrogen peroxide + L-Methionine -> H2O + L-Methionine Sulfoxide | cytosol | - | none (spontaneous) | -
L-methionine-S-oxide reductase | L-Methionine Sulfoxide + Reduced thioredoxin -> H2O + L-Methionine + Oxidized thioredoxin | cytosol | 1.8.4.14 | WP_018368429.1 | -
Methionine oxidation 2 (spontaneous) | Hydrogen peroxide + L-Methionine -> H2O + L-methionine-R-sulfoxide | cytosol | - | none (spontaneous) | -
L-methionine-R-sulfoxide reductase | L-methionine-R-sulfoxide + Reduced thioredoxin -> H2O + L-Methionine + Oxidized thioredoxin | cytosol | 1.8.4.14 | WP_018368429.1 | -
METS | 5-Methyltetrahydrofolate + L-Homocysteine -> L-Methionine + 5,6,7,8-Tetrahydrofolate | cytosol | 2.1.1.13 | WP_018368872.1 or WP_018368873.1 | -
Homoserine O-succinyltransferase | L-Homoserine + Succinyl-CoA -> Coenzyme A + O-Succinyl-L-homoserine | cytosol | 2.3.1.46 | WP_018367320.1 | -
O succinylhomoserine lyase  H2S | Hydrogen sulfide + O-Succinyl-L-homoserine -> L-Homocysteine + Succinate | cytosol | 2.5.1.-, 2.5.1.48 | WP_018368906.1 | -
O succinylhomoserine lyase  elimination   reversible | H2O + O-Succinyl-L-homoserine -> 2-Oxobutanoate + H+ + Ammonium + Succinate | cytosol | 4.2.99.9 | WP_018368906.1 | -